# Cellular respiration > oxidative phosphorylation > NADH dehydrogenase complex > assembly > assembly factor (CIAF1)

Organism: Pisum sativum
Source: MapMan bin assignment (PLAZA 5.0)

Genes assigned to this bin (1):
- Psat6g001160

Identifier: 2.4.1.5.1
Parent bin: Cellular respiration > oxidative phosphorylation > NADH dehydrogenase complex > assembly
